A KEGG organism pathway
Organism: Prodigiosinella confusarubida ATCC 39006 (Prokaryotes > Bacteria > Enterobacteria > Prodigiosinella)
Genes are placed on KEGG's reference pathway by orthology. The organism may not use every step.

## Reaction sequence 1 (genes listed for only part of it)
1. Sulfur-carrier protein => Adenylyl-[sulfur-carrier protein]. Sulfur-carrier protein + ATP <=> Adenylyl-[sulfur-carrier protein] + Diphosphate (R07459, EC 2.7.7.73). Catalysed by sulfur carrier protein ThiS adenylyltransferase: CWC46_02310.
2. Adenylyl-[sulfur-carrier protein] => Thiocarboxy-[sulfur-carrier protein]. [Enzyme]-S-sulfanylcysteine + Adenylyl-[sulfur-carrier protein] + Reduced acceptor <=> AMP + Thiocarboxy-[sulfur-carrier protein] + [Enzyme]-cysteine + Acceptor (R07461, EC 2.8.1.4). Catalysed by tRNA uracil 4-sulfurtransferase: CWC46_19025.
3. New starting compound: L-Tyrosine => Iminoglycine. L-Tyrosine + S-Adenosyl-L-methionine + Reduced acceptor <=> Iminoglycine + 4-Cresol + 5'-Deoxyadenosine + L-Methionine + Acceptor (R10246, EC 4.1.99.19). Catalysed by 2-iminoacetate synthase: CWC46_02325.
4. 1-Deoxy-D-xylulose 5-phosphate + Iminoglycine + Thiocarboxy-[sulfur-carrier protein] => 2-[(2R,5Z)-2-Carboxy-4-methylthiazol-5(2H)-ylidene]ethyl phosphate. 1-Deoxy-D-xylulose 5-phosphate + Iminoglycine + Thiocarboxy-[sulfur-carrier protein] <=> 2-[(2R,5Z)-2-Carboxy-4-methylthiazol-5(2H)-ylidene]ethyl phosphate + Sulfur-carrier protein + 2 H2O (R10247, EC 2.8.1.10). Catalysed by thiazole synthase: CWC46_02320.
5. 2-[(2R,5Z)-2-Carboxy-4-methylthiazol-5(2H)-ylidene]ethyl phosphate => 2-(2-Carboxy-4-methylthiazol-5-yl)ethyl phosphate. Reaction R09977. No gene is listed for this step.
6. New starting compound: Aminoimidazole ribotide => 4-Amino-2-methyl-5-(phosphooxymethyl)pyrimidine. Aminoimidazole ribotide + S-Adenosyl-L-methionine <=> 4-Amino-2-methyl-5-(phosphooxymethyl)pyrimidine + 5'-Deoxyadenosine + L-Methionine + Formate + CO (R03472, EC 4.1.99.17). Catalysed by phosphomethylpyrimidine synthase: CWC46_02300.
7. 4-Amino-2-methyl-5-(phosphooxymethyl)pyrimidine => 4-Amino-5-hydroxymethyl-2-methylpyrimidine diphosphate. ATP + 4-Amino-2-methyl-5-(phosphooxymethyl)pyrimidine <=> ADP + 4-Amino-5-hydroxymethyl-2-methylpyrimidine diphosphate (R04509, EC 2.7.4.7). Catalysed by hydroxymethylpyrimidine/phosphomethylpyrimidine kinase: thiD (CWC46_09430).
8. 4-Amino-5-hydroxymethyl-2-methylpyrimidine diphosphate + 2-(2-Carboxy-4-methylthiazol-5-yl)ethyl phosphate => Thiamin monophosphate. 4-Amino-5-hydroxymethyl-2-methylpyrimidine diphosphate + 2-(2-Carboxy-4-methylthiazol-5-yl)ethyl phosphate <=> Thiamin monophosphate + Diphosphate + CO2 (R10712, EC 2.5.1.3). Catalysed by thiamine-phosphate pyrophosphorylase: CWC46_02305.
9. Thiamin monophosphate => Thiamin diphosphate. ATP + Thiamin monophosphate <=> ADP + Thiamin diphosphate (R00617, EC 2.7.4.16). Catalysed by thiamine-monophosphate kinase: CWC46_19055.

## Reaction sequence 2
1. 5-(2-Hydroxyethyl)-4-methylthiazole => 4-Methyl-5-(2-phosphooxyethyl)thiazole. ATP + 5-(2-Hydroxyethyl)-4-methylthiazole <=> ADP + 4-Methyl-5-(2-phosphooxyethyl)thiazole (R04448, EC 2.7.1.50). Catalysed by hydroxyethylthiazole kinase: CWC46_09425.
2. New starting compound: 4-Amino-5-hydroxymethyl-2-methylpyrimidine => 4-Amino-2-methyl-5-(phosphooxymethyl)pyrimidine. ATP + 4-Amino-5-hydroxymethyl-2-methylpyrimidine <=> ADP + 4-Amino-2-methyl-5-(phosphooxymethyl)pyrimidine (R03471, EC 2.7.1.49). Catalysed by hydroxymethylpyrimidine/phosphomethylpyrimidine kinase: thiD.
3. 4-Amino-2-methyl-5-(phosphooxymethyl)pyrimidine => 4-Amino-5-hydroxymethyl-2-methylpyrimidine diphosphate. Reaction R04509 (thiD), as in step 7 of reaction sequence 1.
4. 4-Amino-5-hydroxymethyl-2-methylpyrimidine diphosphate + 4-Methyl-5-(2-phosphooxyethyl)thiazole => Thiamin monophosphate. 4-Amino-5-hydroxymethyl-2-methylpyrimidine diphosphate + 4-Methyl-5-(2-phosphooxyethyl)thiazole <=> Diphosphate + Thiamin monophosphate (R03223, EC 2.5.1.3). Catalysed by thiamine-phosphate pyrophosphorylase: CWC46_02305.

## Further reactions
- Thiamin monophosphate => Thiamine. Thiamin monophosphate + H2O <=> Thiamine + Orthophosphate (R02135, EC 3.1.3.100). Catalysed by ribosome biogenesis GTPase / thiamine phosphate phosphatase: CWC46_05245.
- Thiamin diphosphate => Thiamin monophosphate. Thiamin diphosphate + H2O <=> Thiamin monophosphate + Orthophosphate (R00615, EC 3.6.1.-). Catalysed by ribosome biogenesis GTPase / thiamine phosphate phosphatase: CWC46_05245.
- Thiamin diphosphate => Thiamin triphosphate. Thiamin diphosphate + ADP <=> Thiamin triphosphate + AMP (R11319, EC 2.7.4.3). Catalysed by adenylate kinase: CWC46_18795.
- Thiamine => Thiamin monophosphate. ATP + Thiamine <=> ADP + Thiamin monophosphate (R02134, EC 2.7.1.89). Catalysed by thiamine kinase: CWC46_11840.
- D-Glyceraldehyde 3-phosphate + Pyruvate => 1-Deoxy-D-xylulose 5-phosphate. Pyruvate + D-Glyceraldehyde 3-phosphate <=> 1-Deoxy-D-xylulose 5-phosphate + CO2 (R05636, EC 2.2.1.7). Catalysed by 1-deoxy-D-xylulose-5-phosphate synthase: CWC46_19045.
- [Enzyme]-cysteine + L-Cysteine => [Enzyme]-S-sulfanylcysteine. [Enzyme]-cysteine + L-Cysteine <=> [Enzyme]-S-sulfanylcysteine + L-Alanine (R07460, EC 2.8.1.7). Catalysed by cysteine desulfurase: nifS (CWC46_05370), CWC46_09055.

## Compounds on the reference map, across all species
NAD+; Pyridoxal phosphate; Pyruvate; Glycine; Thiamin diphosphate; L-Tyrosine; L-Cysteine; D-Glyceraldehyde 3-phosphate; Thiamine; Thiamin monophosphate; 4-Amino-5-hydroxymethyl-2-methylpyrimidine; Thiamine acetic acid; Thiamin triphosphate; Aminoimidazole ribotide; 5-(2-Hydroxyethyl)-4-methylthiazole; 4-Methyl-5-(2-phosphooxyethyl)thiazole; 4-Amino-2-methyl-5-(phosphooxymethyl)pyrimidine; 4-Amino-5-hydroxymethyl-2-methylpyrimidine diphosphate; Thiamine aldehyde; 1-Deoxy-D-xylulose 5-phosphate; Iminoglycine; Sulfur-carrier protein; [Enzyme]-cysteine; [Enzyme]-S-sulfanylcysteine; Adenylyl-[sulfur-carrier protein]; Thiocarboxy-[sulfur-carrier protein]; N-Formyl-4-amino-5-aminomethyl-2-methylpyrimidine; 2-[(2R,5Z)-2-Carboxy-4-methylthiazol-5(2H)-ylidene]ethyl phosphate; 2-(2-Carboxy-4-methylthiazol-5-yl)ethyl phosphate; 4-Amino-5-aminomethyl-2-methylpyrimidine; ADP-5-ethyl-4-methylthiazole-2-carboxylate

This pathway is Thiamine metabolism - Prodigiosinella confusarubida ATCC 39006.
KEGG pathway serq00730
Class: Metabolism > Metabolism of cofactors and vitamins

## Modules complete in this genome
- Thiamine biosynthesis, prokaryotes, AIR (+ DXP/tyrosine) => TMP/TPP (M00127)
- Thiamine salvage pathway, HMP/HET => TMP (M00899)

## Related pathways
- Glycolysis / Gluconeogenesis; Purine metabolism; Glycine, serine and threonine metabolism; Cysteine and methionine metabolism; Phenylalanine, tyrosine and tryptophan biosynthesis; Vitamin B6 metabolism
